# Secondary metabolism > terpenoids > isoprenyl diphosphate biosynthesis

Organism: Hordeum vulgare
Source: MapMan bin assignment (PLAZA 5.0)

Secondary metabolism > terpenoids > isoprenyl diphosphate biosynthesis > geranyl diphosphate synthase complex (1):
Horvu_MOREX_6H01G383600

Secondary metabolism > terpenoids > isoprenyl diphosphate biosynthesis > farnesyl diphosphate synthase (3):
Horvu_MOREX_2H01G691900 Horvu_MOREX_1H01G510100 Horvu_MOREX_3H01G392100

Secondary metabolism > terpenoids > isoprenyl diphosphate biosynthesis > isoprenyl diphosphate synthase (IDS) (5):
- Horvu_MOREX_2H01G248300
- Horvu_MOREX_5H01G732100
- Horvu_MOREX_5H01G732200
- Horvu_MOREX_6H01G117800
- Horvu_MOREX_6H01G383600

Identifier: 9.1.3
Parent bin: Secondary metabolism > terpenoids
Child terms with annotated genes: Secondary metabolism > terpenoids > isoprenyl diphosphate biosynthesis > geranyl diphosphate synthase complex (1); Secondary metabolism > terpenoids > isoprenyl diphosphate biosynthesis > farnesyl diphosphate synthase (3); Secondary metabolism > terpenoids > isoprenyl diphosphate biosynthesis > isoprenyl diphosphate synthase (IDS) (5)
